Pathway: Polyketide sugar unit biosynthesis - Corynebacterium geronticis
KEGG pathway cgk00523
Organism: Corynebacterium geronticis (Prokaryotes > Bacteria > Actinomycetota > Corynebacterium)
The steps and any description are KEGG's general ones. This genome's genes are matched to them by orthology.
Class: Metabolism > Metabolism of terpenoids and polyketides

dTDP-L-Rha biosynthesis, Glc-1P => dTDP-L-Rha (module M00793, complete in this genome):
1. D-Glucose 1-phosphate => dTDP-glucose. dTTP + D-Glucose 1-phosphate <=> Diphosphate + dTDP-glucose (R02328, EC 2.7.7.24). Catalysed by glucose-1-phosphate thymidylyltransferase: rmlA (CGERO_09880).
2. dTDP-glucose => dTDP-4-oxo-6-deoxy-D-glucose. dTDP-glucose <=> dTDP-4-oxo-6-deoxy-D-glucose + H2O (R06513, EC 4.2.1.46). Catalysed by dTDP-glucose 4,6-dehydratase: rmlB (CGERO_09870).
3. dTDP-4-oxo-6-deoxy-D-glucose <=> dTDP-4-dehydro-beta-L-rhamnose (R06514, EC 5.1.3.13). Catalysed by dTDP-4-dehydrorhamnose 3,5-epimerase/reductase: rfbC (CGERO_09875).
4. dTDP-4-dehydro-beta-L-rhamnose => dTDP-L-rhamnose. dTDP-L-rhamnose + NADP+ <=> dTDP-4-dehydro-beta-L-rhamnose + NADPH + H+ (R02777, EC 1.1.1.133). Catalysed by dTDP-4-dehydrorhamnose 3,5-epimerase/reductase: rfbC.

Modules complete in this genome:
dTDP-L-Rha biosynthesis, Glc-1P => dTDP-L-Rha (M00793)
